Organism: Mus musculus (translated from human by orthology)
Evidence: text mining, prediction, high-throughput screens or automatic expansion of pathway diagrams; not curated as such by hand

Text-mined or predicted regulation:
- Transcription factors without a cited paper, each regulates transcription of [this gene product]: Atf3, Cebpb, Jun [ENCODE-proximal]; Cebpa, Ctcf, Stat1, Tfap2c [PAZAR, DoRothEA confidence D]; Ets1 [JASPAR, PAZAR, DoRothEA confidence C]

Target: Bud31
Identifier: Q6PGH1
Protein name: Protein BUD31 homolog